# Multi-process regulation > Rop-GTPase regulatory system > ROP GTPase effector activities > GTPase effector (RIC)

Organism: Trifolium pratense
Source: MapMan bin assignment (PLAZA 5.0)

Genes assigned to this bin (9):
TPR.G5461 TPR.G10804 TPR.G2917 TPR.G25164 TPR.G10075 TPR.G36544 TPR.G30349 TPR.G35716 TPR.G9211

Identifier: 27.4.5.2
Parent bin: Multi-process regulation > Rop-GTPase regulatory system > ROP GTPase effector activities
